# Nucleotide excision repair - Streptomyces coelicolor
KEGG pathway sco03420
Organism: Streptomyces coelicolor (Prokaryotes > Bacteria > Actinomycetota > Streptomyces)
Derived from the reference map by orthology, which does not show that the pathway is active here.
Class: Genetic Information Processing > Replication and repair

Genes
SCE41.18c (SCO3109): putative transcriptional-repair coupling factor [K03723; EC 5.6.2.4]
SCM10.06 (SCO0918): putative excinuclease ABC subunit A [K03701]
uvrA (SCO1958): ABC excision nuclease subunit A [K03701]
uvrB (SCO1966): ABC excision nuclease subunit B [K03702]
uvrC (SCO1953): ABC excision nuclease subunit C [K03703]
SCD63A.08 (SCO4797): putative ATP-dependent DNA helicase II [K03657; EC 5.6.2.4]
2SC3B6.08 (SCO5184): putative ATP-dependent DNA helicase [K03657; EC 5.6.2.4]
2SC3B6.12 (SCO5188): putative ATP-dependent DNA helicase [K03657; EC 5.6.2.4]
SC7H2.17c (SCO2003): DNA polymerase I [K02335; EC 2.7.7.7]
SC8D9.06 (SCO5494): putative DNA ligase [K01972; EC 6.5.1.2]
SCBAC25F8.14c (SCO7522): putative DNA ligase [K01972; EC 6.5.1.2]
